One subsystem of EMBL GEMs Acidimicrobium ferrooxidans DSM 10331, a genome-scale metabolic model of Acidimicrobium ferrooxidans DSM 10331: 3 reactions and 5 genes.
The model file names no subsystems; reactions are grouped by the subsystem or pathway that their identifiers have in BiGG, VMH, KEGG or MetaCyc, so a group may be only a fragment of its pathway.

- Butanoyl-CoA ⇌ Isobutyryl-CoA in the cytosol. Isobutyryl-CoA mutase (EC 5.4.99.13), encoded by WP_015797787.1 and WP_015798165.1.
- ATP + Phosphate + Pyruvate → AMP + H+ + Phosphoenolpyruvate + Diphosphate in the cytosol. Pyruvate,phosphate dikinase. (EC 2.7.9.1), encoded by WP_015798679.1.
- CO2 + H2O + D-Ribulose 1,5-bisphosphate → 2 3-Phospho-D-glycerate + 2 H+ in the cytosol. Ribulose-bisphosphate carboxylase (EC 4.1.1.39), encoded by WP_012784207.1 and WP_015797594.1.

Genes: WP_015797787.1, WP_015798165.1, WP_015798679.1, WP_012784207.1, WP_015797594.1

Subsystem: Central Metabolism